Detoxification

Organism: Quercus suber
Source: Plant Reactome R-QSU-9613003

Inferred computationally, by protein orthology, from the curated rice pathway; names of forms and residue numbers follow that pathway's proteins.

Parent pathway: Metabolism and regulation
Sub-pathways:
- Reactive oxygen species (ROS) homeostasis

Participating genes (sub-pathways included) (12): LOC112003046, LOC112030696, LOC112030702, gene-CFP56_08206, gene-CFP56_13797, gene-CFP56_17514, gene-CFP56_19951, gene-CFP56_24859, gene-CFP56_33002, gene-CFP56_36990, gene-CFP56_42668, gene-CFP56_74565
Oryza sativa Japonica Group genes: CPK13, CPK5, RBOHE, RBOHF